Pyridoxal 5'-phosphate salvage in Moraxella caprae

Class: Cofactor metabolism. Proteins placed by automatic annotation (unreviewed entries).

Sub-pathway: pyridoxal 5'-phosphate from pyridoxine 5'-phosphate
Step 1 of 1: pyridoxal 5'-phosphate synthase (EC 1.4.3.5). Genes: pdxH (NCTC12877_02216, A0A378R1V9)
  pyridoxine 5'-phosphate + O2 = pyridoxal 5'-phosphate + H2O2 [RHEA:15149]
  pyridoxamine 5'-phosphate + O2 + H2O = pyridoxal 5'-phosphate + H2O2 + NH4(+) [RHEA:15817]
